Phosphonate and phosphinate metabolism - Anatilimnocola aggregata
KEGG pathway aagg00440
Organism: Anatilimnocola aggregata (Prokaryotes > Bacteria > Planctomycetota > Anatilimnocola)
Genes are placed on KEGG's reference pathway by orthology. The organism may not use every step.
Class: Metabolism > Metabolism of other amino acids

Natural products containing carbon-phosphorous bonds, so-called C-P compounds, are derivatives of phosphonate and phosphinate with substitution of alkyl group for hydrogen of phosphorus-hydrogen bonds. C-P compounds have been found in many organisms, but only protists and bacteria, mostly Actinobacteria, have biosynthetic capacity. A common reaction in the biosynthetic pathway is C-P bond forming reaction from phosphoenolpyruvate (PEP) to phosphonopyruvate (PnPy) catalyzed by PEP phosphomutase. 2-Aminoethylphosphonate (AEP) is the most abundant C-P compound in the natural world. AEP derivatives include phosphonoprotein, phosphonoglycan, and phosphonolipid. Other known C-P compounds are bioactive substances used in medicine (antibiotics) and agriculture (herbicide) such as fosfomycin, FR-33289, rhizocticin, and bialaphos.

Reactions
* Phosphonoacetaldehyde => Acetaldehyde. Phosphonoacetaldehyde + H2O <=> Acetaldehyde + Orthophosphate (R00747, EC 3.11.1.1). Catalysed by phosphonoacetaldehyde hydrolase: phnX_1 (ETAA8_05760), phnX_2 (ETAA8_30050).
* alpha-D-Ribose 1,2-cyclic phosphate 5-phosphate => D-Ribose 1,5-bisphosphate. alpha-D-Ribose 1,2-cyclic phosphate 5-phosphate + H2O <=> D-Ribose 1,5-bisphosphate (R10205, EC 3.1.4.55). Catalysed by phosphoribosyl 1,2-cyclic phosphate phosphodiesterase: phnP (ETAA8_38280).
* N-Monomethyl-2-aminoethylphosphonate => Phosphonoacetaldehyde. N-Monomethyl-2-aminoethylphosphonate + Oxygen + H2O <=> Phosphonoacetaldehyde + Methylamine + Hydrogen peroxide (R13384, EC 1.5.3.27). Catalysed by 2-(methylaminoethyl)phosphonate oxidase: ETAA8_30040.
* 2-Aminoethylphosphonate => Phosphonoacetaldehyde. 2-Aminoethylphosphonate + Oxygen + H2O <=> Phosphonoacetaldehyde + Ammonia + Hydrogen peroxide (R13389, EC 1.5.3.27). Catalysed by 2-(methylaminoethyl)phosphonate oxidase: ETAA8_30040.
